CTP biosynthesis via salvage pathway in Chryseobacterium piscicola

Class: Pyrimidine metabolism. Proteins placed by automatic annotation (unreviewed entries).

Sub-pathway: CTP from cytidine
Step 1 of 3: uridine/cytidine kinase (EC 2.7.1.48). Genes: B0A70_10055 (A0A1N7P251)
  uridine + ATP = UMP + ADP + H(+) [RHEA:16825]
  cytidine + ATP = CMP + ADP + H(+) [RHEA:24674]
